One subsystem of AGORA2 Brachyspira aalborgi PC3714II, a genome-scale metabolic model of Brachyspira aalborgi PC3714II, version 2.01: 5 reactions and 8 genes.

- D-Glutamate <-> L-glutamate in the cytosol. glutamate racemase (EC 5.1.1.3), encoded by Brachyspira_aalborgi_PC3714II__.RAST.CDS.365. MetaNetX MNXR31606.
- ATP + L-glutamate + Ammonium -> ADP + L-glutamine + proton + hydrogenphosphate in the cytosol. Glutamine Synthetase (EC 6.3.1.2), encoded by Brachyspira_aalborgi_PC3714II__.RAST.CDS.1946. Rhea 16172; KEGG R00253; MetaNetX MNXR100024.
- L-glutamine + Water -> L-glutamate + Ammonium in the cytosol. glutaminase (EC 1.4.1.13, 1.4.7.1, 3.5.1.2, 3.5.1.38, 4.3.3.6, 6.3.4.2, 6.3.5.2, 6.3.5.4, 6.3.5.5), encoded by Brachyspira_aalborgi_PC3714II__.RAST.CDS.153 or Brachyspira_aalborgi_PC3714II__.RAST.CDS.993. Rhea 15892; KEGG R00256; MetaNetX MNXR100030.
- L-glutamate + Water + Nicotinamide adenine dinucleotide phosphate <-> 2-Oxoglutarate + proton + Nicotinamide adenine dinucleotide phosphate - reduced + Ammonium in the cytosol. glutamate dehydrogenase (NADP) (EC 1.4.1.4), encoded by Brachyspira_aalborgi_PC3714II__.RAST.CDS.2450. MetaNetX MNXR82980.
- 2 L-glutamate + Nicotinamide adenine dinucleotide phosphate <-> 2-Oxoglutarate + L-glutamine + proton + Nicotinamide adenine dinucleotide phosphate - reduced in the cytosol. L-Glutamate:NADP+ oxidoreductase (transaminating) (EC 1.4.1.13), encoded by Brachyspira_aalborgi_PC3714II__.RAST.CDS.1973 and (Brachyspira_aalborgi_PC3714II__.RAST.CDS.1965 or Brachyspira_aalborgi_PC3714II__.RAST.CDS.1134). MetaNetX MNXR31609.

Subsystem: Glutamate metabolism